Pyruvate metabolism in Paracoccus denitrificans PD1222
Subsystem of EMBL GEMs Paracoccus denitrificans PD1222, a genome-scale metabolic model of Paracoccus denitrificans PD1222. It holds 13 reactions and 15 genes.
The model file names no subsystems; reactions are grouped by the subsystem or pathway that their identifiers have in BiGG, VMH, KEGG or MetaCyc, so a group may be only a fragment of its pathway.

1. Acetate kinase (ACKr), EC 2.7.2.15
   Acetate + ATP <-> Acetyl phosphate + ADP  (cytosol)
   Genes: EO213_RS21425 [WP_011750437_1]

2. Phosphotransacetylase (PTAr), EC 2.3.1.8
   Acetyl-CoA + Phosphate <-> Acetyl phosphate + CoA  (cytosol)
   Genes: pta [WP_011747339_1] or pta [WP_011747936_1] or WP_011750438.1

3. Acetyl-CoA synthetase (ACS), EC 6.2.1.1
   Acetate + ATP + CoA -> Acetyl-CoA + AMP + Diphosphate  (cytosol)
   Genes: WP_049792426.1 or WP_049792446.1

4. Acetaldehyde dehydrogenase (acetylating) (ACALD), EC 1.2.1.10
   Acetaldehyde + CoA + NAD+ <-> Acetyl-CoA + H+ + NADH  (cytosol)
   Genes: sauS [WP_011747344_1]

5. Acetaldehyde dehydrogenase (ADHEr)
   Acetyl-CoA + 2 H+ + 2 NADH -> CoA + Ethanol + 2 NAD+  (cytosol)
   Genes: sauS [WP_011747344_1]

6. Alcohol dehydrogenase (ethanol) (ALCD2x), EC 1.1.1.71
   Ethanol + NAD+ <-> Acetaldehyde + H+ + NADH  (cytosol)
   Genes: EO213_RS07960 [WP_011746366_1] or EO213_RS09100 [WP_011746589_1] or sauS [WP_011747344_1] or adhP [WP_011748650_1] or EO213_RS24980 [WP_011750773_1]

7. Alcohol dehydrogenase  reverse rxn  acetaldehyde   ethanol (ALCD2ir), EC 1.1.1.71
   Acetaldehyde + H+ + NADH -> Ethanol + NAD+  (cytosol)
   Genes: sauS [WP_011747344_1] or adhP [WP_011748650_1]

8. Succinyl-CoA:acetate CoA transferase (SUCOAACTr), EC 2.8.3.18
   Acetate + Succinyl-CoA <-> Acetyl-CoA + Succinate  (cytosol)
   Genes: EO213_RS21930 [WP_011750535_1]

9. Aldose reductase (acetol) (ALR3)
   Acetol + H+ + NADPH -> (S)-Propane-1,2-diol + NADP+  (cytosol)

10. D-Lactaldehyde NAD+ oxidoreductase (glutathione-formylating) (LALDO)
   Reduced glutathione + D-Lactaldehyde + NAD+ <-> H+ + (R)-S-Lactoylglutathione + NADH  (cytosol)
   Genes: EO213_RS07960 [WP_011746366_1]

11. D-lactate dehydrogenase (LDH_D), EC 1.1.1.28
   D-Lactate + NAD+ <-> H+ + NADH + Pyruvate  (cytosol)
   Genes: dld [WP_011749202_1]

12. Pyruvate flavodoxin oxidoreductase (PFOR), EC 1.2.7.-, 1.2.7.1
   CoA + H+ + Pyruvate + Flavodoxin (oxidized) - obsolete -> Acetyl-CoA + CO2 + Flavodoxin (reduced) - obsolete  (cytosol)
   Genes: ygfZ [WP_011747076_1] and EO213_RS07485 [WP_011749029_1]

13. Oxaloacetate decarboxylase (OAADC), EC 4.1.1.3
   H+ + Oxaloacetate -> CO2 + Pyruvate  (cytosol)
   Genes: eda [WP_011747568_1]

Genes: sauS, EO213_RS21425, WP_049792426.1, WP_049792446.1, adhP, EO213_RS07960, EO213_RS09100, EO213_RS24980, dld, eda, ygfZ, EO213_RS07485, pta, WP_011750438.1, EO213_RS21930